Pyridoxal 5'-phosphate salvage in Ardeotis kori

Class: Cofactor metabolism. Proteins placed by automatic annotation (unreviewed entries).

Sub-pathway: pyridoxal 5'-phosphate from pyridoxal
Step 1 of 1: pyridoxal kinase (EC 2.7.1.35). Genes: Pdxk (ARDKOR_R00540, A0A7K8L0W7)
  pyridoxal + ATP = pyridoxal 5'-phosphate + ADP + H(+) [RHEA:10224]
  pyridoxamine + ATP = pyridoxamine 5'-phosphate + ADP + H(+) [RHEA:25104]
  pyridoxine + ATP = pyridoxine 5'-phosphate + ADP + H(+) [RHEA:25108]

Not placed at a step:
Other members. Genes: Pnpo (ARDKOR_R14266, A0A7K8LTR9)
